Organism: Picrophilus oshimae DSM 9789. Proteins placed by automatic annotation (unreviewed entries).

Other members. Genes: SAMN02745355_0016 (A0A8G2FVB5)

Pathway: protoheme biosynthesis (porphyrin-containing compound metabolism) in Picrophilus oshimae DSM 9789.
